PDCD1LG2: predicted functional interactions
Reactome functional interaction network. Organism: Homo sapiens.

- PDCD1LG2 has a predicted functional interaction (classifier score) with CD274 (0.97).